AGORA2 Streptococcus anginosus F0211: Tryptophan metabolism
Organism: Streptococcus anginosus F0211
6 reactions and 6 genes.

1. 5-Hydroxy-L-Tryptophan Decarboxy-Lyase, EC 4.1.1.28
   5-hydroxy-L-tryptophan + H+ -> CO2 + Serotonin  (cytosol)
   Genes: WP_003029009.1 or HMPREF0813_RS05905

2. 5-Hydroxykynurenamine Decarboxy-Lyase, EC 4.1.1.28
   5-hydroxykynurenine + H+ -> 5-Hydroxykynurenamine + CO2  (cytosol)
   Genes: WP_003029009.1 or HMPREF0813_RS05905

3. Acetyl Coenzyme A C-Acetyltransferase, EC 2.3.1.9
   2 Acetyl-CoA <-> Acetoacetyl-CoA + CoA  (cytosol)
   Genes: HMPREF0813_RS07880 or (HMPREF0813_RS07880 or WP_003029669.1)

4. 5-(2-Formylethyl)-4,6-dihydroxypicolinate: NADP+ Oxidoreductase
   5-(beta-Formylethyl)-4,6-dihydroxypicolinate + H2O + NADP+ <-> 5-(beta-Carboxyethyl)-4,6-dihydroxypicolinate + 2 H+ + NADPH  (cytosol)
   Genes: WP_003029369.1 or HMPREF0813_RS06895

5. 5-(2-Formylethyl)-4,6-dihydroxypicolinate: NAD+ Oxidoreductase
   5-(beta-Formylethyl)-4,6-dihydroxypicolinate + H2O + NAD+ <-> 5-(beta-Carboxyethyl)-4,6-dihydroxypicolinate + 2 H+ + NADH  (cytosol)
   Genes: WP_003029369.1 or HMPREF0813_RS06895

6. L-Tryptophan Decarboxy-Lyase, EC 4.1.1.28
   H+ + L-tryptophan -> CO2 + Tryptamine  (cytosol)
   Genes: WP_003029009.1 or HMPREF0813_RS05905

Genes: WP_003029009.1, HMPREF0813_RS05905, HMPREF0813_RS07880, WP_003029669.1, WP_003029369.1, HMPREF0813_RS06895